Organism: Paracellulophaga tyrosinoxydans. Proteins placed by automatic annotation (unreviewed entries).

Other members. Genes: SAMN05660703_2708 (A0A1W2BYP1)

Pathway: dimethylallyl diphosphate biosynthesis (isoprenoid biosynthesis) in Paracellulophaga tyrosinoxydans.
